MapMan bin: Chromatin organisation > post-translational histone modification > histone acetylation > HD1-type histone deacetylase family > class-I histone deacetylase activities > HHP1-HDA6 histone deacetylation complex
Species: Arabidopsis thaliana
Database: MapMan bin assignment (MapMan store resource 532)
Identifier: 12.3.2.3.1.3
Parent bin: Chromatin organisation > post-translational histone modification > histone acetylation > HD1-type histone deacetylase family > class-I histone deacetylase activities
Child terms with annotated genes: Chromatin organisation > post-translational histone modification > histone acetylation > HD1-type histone deacetylase family > class-I histone deacetylase activities > HHP1-HDA6 histone deacetylation complex > component HHP1 (1); Chromatin organisation > post-translational histone modification > histone acetylation > HD1-type histone deacetylase family > class-I histone deacetylase activities > HHP1-HDA6 histone deacetylation complex > deacetylase component (HDA6) (1); Chromatin organisation > post-translational histone modification > histone acetylation > HD1-type histone deacetylase family > class-I histone deacetylase activities > HHP1-HDA6 histone deacetylation complex > component MBD1/4 (2); Chromatin organisation > post-translational histone modification > histone acetylation > HD1-type histone deacetylase family > class-I histone deacetylase activities > HHP1-HDA6 histone deacetylation complex > component MBD2 (1); Chromatin organisation > post-translational histone modification > histone acetylation > HD1-type histone deacetylase family > class-I histone deacetylase activities > HHP1-HDA6 histone deacetylation complex > component SANT (4)

Chromatin organisation > post-translational histone modification > histone acetylation > HD1-type histone deacetylase family > class-I histone deacetylase activities > HHP1-HDA6 histone deacetylation complex > component HHP1 (1):
AT3G55350

Chromatin organisation > post-translational histone modification > histone acetylation > HD1-type histone deacetylase family > class-I histone deacetylase activities > HHP1-HDA6 histone deacetylation complex > deacetylase component (HDA6) (1):
- HDA6 (histone deacetylase 6)

Chromatin organisation > post-translational histone modification > histone acetylation > HD1-type histone deacetylase family > class-I histone deacetylase activities > HHP1-HDA6 histone deacetylation complex > component MBD1/4 (2):
MBD1, MBD4

Chromatin organisation > post-translational histone modification > histone acetylation > HD1-type histone deacetylase family > class-I histone deacetylase activities > HHP1-HDA6 histone deacetylation complex > component MBD2 (1):
MBD02

Chromatin organisation > post-translational histone modification > histone acetylation > HD1-type histone deacetylase family > class-I histone deacetylase activities > HHP1-HDA6 histone deacetylation complex > component SANT (4):
AT1G09040, AT1G09050, AT1G55050, AT2G47820
